# Multi-process regulation > G-protein-dependent signalling

Organism: Beta vulgaris subsp. vulgaris
Source: MapMan bin assignment (MapMan store resource 534)

Multi-process regulation > G-protein-dependent signalling > G-protein coupled receptor (GPCR) (1):
bv2_045400_ddzh

Multi-process regulation > G-protein-dependent signalling > heterotrimeric G-protein complex (8):
bv2_045390_nreu, bv_010590_fipz, bv5_107280_zwux, bv_005010_ucey, bv2_035680_qapk, bv9_217550_pcux, bv6_138440_etph, bv9_218240_mrrk

Multi-process regulation > G-protein-dependent signalling > regulatory protein (RGS1) of G-protein signalling (1):
bv6_147590_qwcz

Identifier: 27.9
Parent bin: Multi-process regulation
Child terms with annotated genes: Multi-process regulation > G-protein-dependent signalling > G-protein coupled receptor (GPCR) (1); Multi-process regulation > G-protein-dependent signalling > heterotrimeric G-protein complex (8); Multi-process regulation > G-protein-dependent signalling > regulatory protein (RGS1) of G-protein signalling (1)
